# GHRL
Organism: Sus scrofa
Protein name: Appetite-regulating hormone

Receptors in cell-cell communication lists:
1. GHSR (Growth hormone secretagogue receptor type 1): listed by ConnectomeDB2025; inferred from the human pair; PMID 10604470, 11227737, 11314756, 12907757, 15905359, 21402696
2. GPR39 (G protein-coupled receptor 39): listed by ConnectomeDB2025; inferred from the human pair; PMID 16284174